# Fructose and mannose metabolism - Tuber melanosporum
KEGG pathway tml00051
Organism: Tuber melanosporum (Eukaryotes > Fungi > Ascomycetes > Pezizomycetes)
The steps and any description are KEGG's general ones. This genome's genes are matched to them by orthology.
Class: Metabolism > Carbohydrate metabolism

GDP-Man biosynthesis, Man => GDP-Man (module M01015, complete in this genome):
(1) D-Mannose => D-Mannose 6-phosphate. ATP + D-Mannose <=> ADP + D-Mannose 6-phosphate (R01326, EC 2.7.1.1). Catalysed by hexokinase: GSTUM_00006856001.
(2) D-Mannose 6-phosphate <=> D-Mannose 1-phosphate (R01818, EC 5.4.2.8). Catalysed by phosphomannomutase: GSTUM_00009989001.
(3) D-Mannose 1-phosphate => GDP-mannose. GTP + D-Mannose 1-phosphate <=> Diphosphate + GDP-mannose (R00885, EC 2.7.7.13). Catalysed by mannose-1-phosphate guanylyltransferase: GSTUM_00000129001, GSTUM_00008894001, GSTUM_00008935001.

Further reactions:
  D-Fructose 6-phosphate <=> D-Mannose 6-phosphate. D-Mannose 6-phosphate <=> D-Fructose 6-phosphate (R00772, EC 5.3.1.8). Catalysed by mannose-6-phosphate isomerase: GSTUM_00005420001.
  D-Fructose => D-Fructose 6-phosphate. ATP + D-Fructose <=> ADP + D-Fructose 6-phosphate (R00760, EC 2.7.1.1). Catalysed by hexokinase: GSTUM_00006856001.
  D-Fructose 6-phosphate => D-Fructose 1,6-bisphosphate. ATP + D-Fructose 6-phosphate <=> ADP + D-Fructose 1,6-bisphosphate (R00756, EC 2.7.1.11). Catalysed by 6-phosphofructokinase 1: GSTUM_00009355001.
  D-Fructose 1,6-bisphosphate => D-Fructose 6-phosphate. D-Fructose 1,6-bisphosphate + H2O <=> D-Fructose 6-phosphate + Orthophosphate (R00762, EC 3.1.3.11). Catalysed by fructose-1,6-bisphosphatase I: GSTUM_00000649001.
  D-Fructose 1,6-bisphosphate <=> D-Glyceraldehyde 3-phosphate. D-Fructose 1,6-bisphosphate <=> Glycerone phosphate + D-Glyceraldehyde 3-phosphate (R01068, EC 4.1.2.13). Catalysed by fructose-bisphosphate aldolase, class II: GSTUM_00001447001, GSTUM_00001593001.
  D-Glyceraldehyde 3-phosphate <=> Glycerone phosphate (R01015, EC 5.3.1.1). Catalysed by triosephosphate isomerase (TIM): GSTUM_00001435001.
  D-Fructose 6-phosphate => beta-D-Fructose 2,6-bisphosphate. ATP + D-Fructose 6-phosphate <=> ADP + beta-D-Fructose 2,6-bisphosphate (R13202, EC 2.7.1.105). Catalysed by 6-phosphofructo-2-kinase: GSTUM_00007395001.
  beta-D-Fructose 2,6-bisphosphate => D-Fructose 6-phosphate. beta-D-Fructose 2,6-bisphosphate + H2O <=> D-Fructose 6-phosphate + Orthophosphate (R00763, EC 3.1.3.46). Catalysed by 6-phosphofructo-2-kinase / fructose-2,6-biphosphatase 2: GSTUM_00001050001; 6-phosphofructo-2-kinase / fructose-2,6-biphosphatase 4: GSTUM_00005151001.
  D-Fructose 1-phosphate <=> Glycerone phosphate + D-Glyceraldehyde (R02568, EC 4.1.2.13). Catalysed by fructose-bisphosphate aldolase, class II: GSTUM_00001447001, GSTUM_00001593001.
  L-Rhamnofuranose => L-Rhamnono-1,4-lactone. L-Rhamnofuranose + NAD+ <=> L-Rhamnono-1,4-lactone + NADH + H+ (R03942, EC 1.1.1.173). Catalysed by L-rhamnose 1-dehydrogenase: GSTUM_00003021001, GSTUM_00009300001.
  L-Rhamnono-1,4-lactone => L-Rhamnonate. L-Rhamnono-1,4-lactone + H2O <=> L-Rhamnonate (R03772, EC 3.1.1.65). Catalysed by L-rhamnono-1,4-lactonase: GSTUM_00004923001.
  L-Rhamnonate => 2-Dehydro-3-deoxy-L-rhamnonate. L-Rhamnonate <=> 2-Dehydro-3-deoxy-L-rhamnonate + H2O (R03774, EC 4.2.1.90). Catalysed by L-rhamnonate dehydratase: GSTUM_00003020001.
  2-Dehydro-3-deoxy-L-rhamnonate => (S)-Lactaldehyde. 2-Dehydro-3-deoxy-L-rhamnonate <=> (S)-Lactaldehyde + Pyruvate (R02261, EC 4.1.2.53). Catalysed by 2-keto-3-deoxy-L-rhamnonate aldolase: GSTUM_00003022001.
  ADP-mannose => D-Mannose 1-phosphate. ADP-mannose + H2O <=> AMP + D-Mannose 1-phosphate (R02677, EC 3.6.1.21). Catalysed by ADP-sugar diphosphatase: GSTUM_00004853001.
  D-Sorbitol <=> D-Fructose. D-Sorbitol + NAD+ <=> D-Fructose + NADH + H+ (R00875, EC 1.1.1.14). Catalysed by L-iditol 2-dehydrogenase: GSTUM_00001999001.
  L-Rhamnose => L-Rhamnono-1,4-lactone. L-Rhamnose + NADP+ <=> L-Rhamnono-1,4-lactone + NADPH + H+ (R10788, EC 1.1.1.377, 1.1.1.378). Catalysed by L-rhamnose 1-dehydrogenase: GSTUM_00003021001, GSTUM_00009300001.
  L-Rhamnose => L-Rhamnono-1,4-lactone. L-Rhamnose + NAD+ <=> L-Rhamnono-1,4-lactone + NADH + H+ (R10995, EC 1.1.1.378). Catalysed by L-rhamnose 1-dehydrogenase: GSTUM_00003021001, GSTUM_00009300001.

Modules complete in this genome:
  GDP-Man biosynthesis, Man => GDP-Man (M01015)
  GDP-Man biosynthesis, Fru-6P => GDP-Man (M01000)
